L-serine biosynthesis in Comamonas piscis

Class: Amino-acid biosynthesis. Proteins placed by automatic annotation (unreviewed entries).

Sub-pathway: L-serine from 3-phospho-D-glycerate
Step 1 of 3: phosphoglycerate dehydrogenase (EC 1.1.1.95); 2-oxoglutarate reductase (EC 1.1.1.399). Genes: serA (HS961_00965, A0A7G5EBZ3)
  (2R)-3-phosphoglycerate + NAD(+) = 3-phosphooxypyruvate + NADH + H(+) [RHEA:12641]
  (R)-2-hydroxyglutarate + NAD(+) = 2-oxoglutarate + NADH + H(+) [RHEA:49612]
Step 2 of 3: phosphoserine transaminase (EC 2.6.1.52). Genes: serC (HS961_17435, A0A7G5EKE7)
  O-phospho-L-serine + 2-oxoglutarate = 3-phosphooxypyruvate + L-glutamate [RHEA:14329]
  4-(phosphooxy)-L-threonine + 2-oxoglutarate = (R)-3-hydroxy-2-oxo-4-phosphooxybutanoate + L-glutamate [RHEA:16573]
Step 3 of 3: phosphoserine phosphatase (EC 3.1.3.3). Genes: serB (HS961_09590, A0A7G5EGE3)
  O-phospho-L-serine + H2O = L-serine + phosphate [RHEA:21208]
  O-phospho-D-serine + H2O = D-serine + phosphate [RHEA:24873]
